One subsystem of EMBL GEMs Nevskia soli DSM 19509, a genome-scale metabolic model of Nevskia soli DSM 19509: 3 reactions and 4 genes.
The model file names no subsystems; reactions are grouped by the subsystem or pathway that their identifiers have in BiGG, VMH, KEGG or MetaCyc, so a group may be only a fragment of its pathway.

1. FMN reductase  NADPH dependent
   FMN + H+ + Nicotinamide adenine dinucleotide phosphate - reduced => Nicotinamide adenine dinucleotide phosphate + Flavin mononucleotide reduced  (cytosol)

2. NADH dehydrogenase  Menaquinone 7  no proton
   H+ + Nicotinamide adenine dinucleotide - reduced + Menaquinone 7 => Nicotinamide adenine dinucleotide + Menaquinol 7  (cytosol)
   Genes: WP_029919575.1 or WP_029922535.1

3. Nitrate reductase
   2 H+ [cytosol] + Nitrate [cytosol] + Menaquinol 7 [cytosol] => H2O [cytosol] + Nitrite [cytosol] + 2 H+ [extracellular space] + Menaquinone 7 [cytosol]
   Genes: WP_029920787.1 and WP_029923326.1

Subsystem: Membrane bioenergetics